N(7)-methylguanine-tRNA biosynthesis in Meiothermus ruber DSM 1279

Class: tRNA modification. Proteins placed by automatic annotation (unreviewed entries).

Member: tRNA (guanine(46)-N(7))-methyltransferase (EC 2.1.1.33). Genes: trmB (Mrub_0474, D3PMS6)
  guanosine(46) in tRNA + S-adenosyl-L-methionine = N(7)-methylguanosine(46) in tRNA + S-adenosyl-L-homocysteine [RHEA:42708]
